Terpenoid backbone biosynthesis - Halopseudomonas phragmitis
KEGG pathway ppha00900
Organism: Halopseudomonas phragmitis (Prokaryotes > Bacteria > other Gammaproteobacteria > Halopseudomonas)
Genes are placed on KEGG's reference pathway by orthology. The organism may not use every step.
Class: Metabolism > Metabolism of terpenoids and polyketides

Terpenoids, also known as isoprenoids, are a large class of natural products consisting of isoprene (C5) units. There are two biosynthetic pathways, the mevalonate pathway and the non-mevalonate pathway or the MEP/DOXP pathway, for the terpenoid building blocks: isopentenyl diphosphate (IPP) and dimethylallyl diphosphate (DMAPP). The action of prenyltransferases then generates higher-order building blocks: geranyl diphosphate (GPP), farsenyl diphosphate (FPP), and geranylgeranyl diphosphate (GGPP), which are the precursors of monoterpenoids (C10), sesquiterpenoids (C15), and diterpenoids (C20), respectively. Condensation of these building blocks gives rise to the precursors of sterols (C30) and carotenoids (C40). The MEP/DOXP pathway is absent in higher animals and fungi, but in green plants the MEP/DOXP and mevalonate pathways co-exist in separate cellular compartments. The MEP/DOXP pathway, operating in the plastids, is responsible for the formation of essential oil monoterpenes and linalyl acetate, some sesquiterpenes, diterpenes, and carotenoids and phytol. The mevalonate pathway, operating in the cytosol, gives rise to triterpenes, sterols, and most sesquiterpenes.

[C5 isoprenoid biosynthesis, non-mevalonate pathway (module M00096, partly present)]
(1) D-Glyceraldehyde 3-phosphate + Pyruvate <=> 1-Deoxy-D-xylulose 5-phosphate. Pyruvate + D-Glyceraldehyde 3-phosphate <=> 1-Deoxy-D-xylulose 5-phosphate + CO2 (R05636, EC 2.2.1.7). Catalysed by 1-deoxy-D-xylulose-5-phosphate synthase: BVH74_03090.
(2) 1-Deoxy-D-xylulose 5-phosphate => 2-C-Methyl-D-erythritol 4-phosphate. 2-C-Methyl-D-erythritol 4-phosphate + NADP+ <=> 1-Deoxy-D-xylulose 5-phosphate + NADPH + H+ (R05688, EC 1.1.1.267). Catalysed by 1-deoxy-D-xylulose-5-phosphate reductoisomerase: BVH74_00210.
(3) 2-C-Methyl-D-erythritol 4-phosphate => 4-(Cytidine 5'-diphospho)-2-C-methyl-D-erythritol. 2-C-Methyl-D-erythritol 4-phosphate + CTP <=> 4-(Cytidine 5'-diphospho)-2-C-methyl-D-erythritol + Diphosphate (R05633, EC 2.7.7.60). Catalysed by 2-C-methyl-D-erythritol 4-phosphate cytidylyltransferase: BVH74_00130.
(4) 4-(Cytidine 5'-diphospho)-2-C-methyl-D-erythritol => 2-Phospho-4-(cytidine 5'-diphospho)-2-C-methyl-D-erythritol. 4-(Cytidine 5'-diphospho)-2-C-methyl-D-erythritol + ATP <=> 2-Phospho-4-(cytidine 5'-diphospho)-2-C-methyl-D-erythritol + ADP (R05634, EC 2.7.1.148). Catalysed by 4-diphosphocytidyl-2-C-methyl-D-erythritol kinase: BVH74_01640.
(5) 2-Phospho-4-(cytidine 5'-diphospho)-2-C-methyl-D-erythritol => 2-C-Methyl-D-erythritol 2,4-cyclodiphosphate. 2-Phospho-4-(cytidine 5'-diphospho)-2-C-methyl-D-erythritol <=> 2-C-Methyl-D-erythritol 2,4-cyclodiphosphate + CMP (R05637, EC 4.6.1.12). Catalysed by 2-C-methyl-D-erythritol 2,4-cyclodiphosphate synthase: BVH74_17350.
(6) 2-C-Methyl-D-erythritol 2,4-cyclodiphosphate => 1-Hydroxy-2-methyl-2-butenyl 4-diphosphate. 2-C-Methyl-D-erythritol 2,4-cyclodiphosphate + 2 Reduced ferredoxin <=> 1-Hydroxy-2-methyl-2-butenyl 4-diphosphate + H2O + 2 Oxidized ferredoxin (R08689, EC 1.17.7.1). Catalysed by (E)-4-hydroxy-3-methylbut-2-enyl-diphosphate synthase: BVH74_08075. Alternatively: 1-Hydroxy-2-methyl-2-butenyl 4-diphosphate + H2O + Oxidized flavodoxin <=> 2-C-Methyl-D-erythritol 2,4-cyclodiphosphate + Reduced flavodoxin (R10859, EC 1.17.7.3). Catalysed by (E)-4-hydroxy-3-methylbut-2-enyl-diphosphate synthase: BVH74_08075.
(7) 1-Hydroxy-2-methyl-2-butenyl 4-diphosphate => Isopentenyl diphosphate. 1-Hydroxy-2-methyl-2-butenyl 4-diphosphate + 2 Reduced ferredoxin + 2 H+ <=> Isopentenyl diphosphate + 2 Oxidized ferredoxin + H2O (R05884, EC 1.17.7.4). Catalysed by 4-hydroxy-3-methylbut-2-en-1-yl diphosphate reductase: BVH74_08490.
(8) Isopentenyl diphosphate <=> Dimethylallyl diphosphate. Reaction R01123. No gene is listed for this step.

[C10-C20 isoprenoid biosynthesis, bacteria (module M00364, partly present)]
(1) Dimethylallyl diphosphate + Isopentenyl diphosphate => Geranyl diphosphate. Dimethylallyl diphosphate + Isopentenyl diphosphate <=> Diphosphate + Geranyl diphosphate (R01658, EC 2.5.1.1). Catalysed by geranylgeranyl diphosphate synthase, type II: BVH74_03035.
(2) Geranyl diphosphate + Isopentenyl diphosphate => trans,trans-Farnesyl diphosphate. Geranyl diphosphate + Isopentenyl diphosphate <=> Diphosphate + trans,trans-Farnesyl diphosphate (R02003, EC 2.5.1.10). Catalysed by geranylgeranyl diphosphate synthase, type II: BVH74_03035.
(3) trans,trans-Farnesyl diphosphate + Isopentenyl diphosphate => Geranylgeranyl diphosphate. trans,trans-Farnesyl diphosphate + Isopentenyl diphosphate <=> Diphosphate + Geranylgeranyl diphosphate (R02061, EC 2.5.1.29). Catalysed by geranylgeranyl diphosphate synthase, type II: BVH74_03035.

[Further reactions]
  Acetyl-CoA <=> Acetoacetyl-CoA. 2 Acetyl-CoA <=> CoA + Acetoacetyl-CoA (R00238, EC 2.3.1.9). Catalysed by acetyl-CoA C-acetyltransferase: BVH74_01995, BVH74_07915, BVH74_10995, BVH74_17605, BVH74_17635.
  trans-Anhydromevalonate 5-phosphate => Isopentenyl phosphate. trans-Anhydromevalonate 5-phosphate <=> Isopentenyl phosphate + CO2 (R12895, EC 4.1.1.126). Catalysed by flavin prenyltransferase: BVH74_09100.
  1-Hydroxy-2-methyl-2-butenyl 4-diphosphate => Dimethylallyl diphosphate. Dimethylallyl diphosphate + 2 Oxidized ferredoxin + H2O <=> 1-Hydroxy-2-methyl-2-butenyl 4-diphosphate + 2 Reduced ferredoxin + 2 H+ (R08210, EC 1.17.7.4). Catalysed by 4-hydroxy-3-methylbut-2-en-1-yl diphosphate reductase: BVH74_08490.
  trans,trans-Farnesyl diphosphate => di-trans,poly-cis-Undecaprenyl diphosphate. trans,trans-Farnesyl diphosphate + 8 Isopentenyl diphosphate <=> di-trans,poly-cis-Undecaprenyl diphosphate + 8 Diphosphate (R06447, EC 2.5.1.31). Catalysed by undecaprenyl diphosphate synthase: BVH74_00220.
  trans,trans-Farnesyl diphosphate => all-trans-Octaprenyl diphosphate. trans,trans-Farnesyl diphosphate + 5 Isopentenyl diphosphate <=> all-trans-Octaprenyl diphosphate + 5 Diphosphate (R09248, EC 2.5.1.90). Catalysed by octaprenyl-diphosphate synthase: BVH74_08435.

[Compounds on the reference map, across all species]
Pyruvate; Acetyl-CoA; D-Glyceraldehyde 3-phosphate; Isopentenyl diphosphate; Dimethylallyl diphosphate; Acetoacetyl-CoA; Geranyl diphosphate; Geranylgeranyl diphosphate; (S)-3-Hydroxy-3-methylglutaryl-CoA; (R)-Mevalonate; trans,trans-Farnesyl diphosphate; (R)-5-Phosphomevalonate; (2E,6E)-Farnesol; (R)-5-Diphosphomevalonate; all-trans-Hexaprenyl diphosphate; cis-1,4-Polyisoprene; 2-trans,6-trans-Farnesal; all-trans-Nonaprenyl diphosphate; all-trans-Octaprenyl diphosphate; all-trans-Heptaprenyl diphosphate; Protein C-terminal S-farnesyl-L-cysteine; di-trans,poly-cis-Undecaprenyl diphosphate; Protein C-terminal S-farnesyl-L-cysteine methyl ester; Phytyl diphosphate; ditrans,polycis-Polyprenyl diphosphate; Polyprenol; 2-C-Methyl-D-erythritol 4-phosphate; 4-(Cytidine 5'-diphospho)-2-C-methyl-D-erythritol; 2-Phospho-4-(cytidine 5'-diphospho)-2-C-methyl-D-erythritol; 1-Deoxy-D-xylulose 5-phosphate; 2-C-Methyl-D-erythritol 2,4-cyclodiphosphate; 1-Hydroxy-2-methyl-2-butenyl 4-diphosphate; Isoprene; 2-cis,6-trans-Farnesyl diphosphate; all-trans-Decaprenyl diphosphate; trans,octacis-Decaprenyl diphosphate; Farnesylcysteine; 2-cis,6-cis-Farnesyl diphosphate; tritrans,heptacis-Undecaprenyl diphosphate; trans,polycis-Polyprenyl diphosphate; S-Farnesyl protein; trans,trans-Farnesyl phosphate; Isopentenyl phosphate; (R)-Mevalonate 3-phosphate; (R)-Mevalonate 3,5-bisphosphate; trans-Anhydromevalonate 5-phosphate

[Related pathways]
  Glycolysis / Gluconeogenesis; Ubiquinone and other terpenoid-quinone biosynthesis; Cysteine and methionine metabolism
